A KEGG organism pathway
Organism: Bordetella bronchiseptica S798 (Prokaryotes > Bacteria > Betaproteobacteria > Bordetella)
Genes are placed on KEGG's reference pathway by orthology. The organism may not use every step.

Genes
* ligA (BBS798_3584): DNA ligase [K01972; EC 6.5.1.2]
* dnaE (BBS798_3233): DNA polymerase III subunit alpha [K02337; EC 2.7.7.7]
* dnaN (BBS798_4767): DNA polymerase III subunit beta [K02338; EC 2.7.7.7]
* BBS798_3517: hypothetical protein [K02339; EC 2.7.7.7]
* holA (BBS798_3211): DNA polymerase III subunit delta [K02340; EC 2.7.7.7]
* holB (BBS798_2468): DNA polymerase III subunit delta' [K02341; EC 2.7.7.7]
* BBS798_1752: exonuclease [K02342; EC 2.7.7.7]
* dnaQ (BBS798_4053): DNA polymerase III subunit epsilon [K02342; EC 2.7.7.7]
* dnaX (BBS798_1400): DNA polymerase III subunits gamma and tau [K02343; EC 2.7.7.7]
* ssb (BBS798_0077): single-strand DNA-binding protein [K03111]
* mutS (BBS798_1618): DNA mismatch repair protein MutS [K03555]
* mutL (BBS798_3851): DNA mismatch repair protein MutL [K03572]
* xseA (BBS798_1912): exodeoxyribonuclease VII large subunit [K03601; EC 3.1.11.6]
* xseB (BBS798_1811): exodeoxyribonuclease VII small subunit [K03602; EC 3.1.11.6]
* BBS798_1711: ATP-dependent DNA helicase [K03657; EC 5.6.2.4]
* uvrD (BBS798_2077): DNA helicase II [K03657; EC 5.6.2.4]
* recJ (BBS798_2135): single-stranded-DNA-specific exonuclease [K07462; EC 3.1.-.-]

Name of this pathway: Mismatch repair - Bordetella bronchiseptica S798
KEGG pathway bbx03430
Class: Genetic Information Processing > Replication and repair
